Molybdopterin biosynthesis in Chromatocurvus halotolerans

Class: Cofactor biosynthesis. Proteins placed by automatic annotation (unreviewed entries).

Member: molybdopterin synthase (EC 2.8.1.12). Genes: EV688_10196 (A0A4R2KWL2)
  2 [molybdopterin-synthase sulfur-carrier protein]-C-terminal-Gly-aminoethanethioate + cyclic pyranopterin phosphate + H2O = molybdopterin + 2 [molybdopterin-synthase sulfur-carrier protein]-C-terminal Gly-Gly + 2 H(+) [RHEA:26333]
Member: molybdopterin molybdotransferase (EC 2.10.1.1). Genes: EV688_12237 (A0A4R2KGK9)
  adenylyl-molybdopterin + molybdate = Mo-molybdopterin + AMP + H(+) [RHEA:35047]
Member: GTP 3',8-cyclase (EC 4.1.99.22). Genes: moaA (EV688_103256, A0A4R2KSC7)
  GTP + AH2 + S-adenosyl-L-methionine = (8S)-3',8-cyclo-7,8-dihydroguanosine 5'-triphosphate + 5'-deoxyadenosine + L-methionine + A + H(+) [RHEA:49576]
Member: cyclic pyranopterin monophosphate synthase (EC 4.6.1.17). Genes: moaC (EV688_10198, A0A4R2LG66)
  (8S)-3',8-cyclo-7,8-dihydroguanosine 5'-triphosphate = cyclic pyranopterin phosphate + diphosphate [RHEA:49580]
Other members. Genes: EV688_12236 (A0A4R2KL75)
